Lipoprotein biosynthesis (diacylglyceryl transfer) in Sagittula stellata E-37

Class: Protein modification. Proteins placed by automatic annotation (unreviewed entries).

Member: phosphatidylglycerol--prolipoprotein diacylglyceryl transferase (EC 2.5.1.145). Genes: lgt (SSE37_14374, A3KB80)
  L-cysteinyl-[prolipoprotein] + a 1,2-diacyl-sn-glycero-3-phospho-(1'-sn-glycerol) = an S-1,2-diacyl-sn-glyceryl-L-cysteinyl-[prolipoprotein] + sn-glycerol 1-phosphate + H(+) [RHEA:56712]
